RNA processing > organelle machinery > pre-mRNA splicing > plastidial RNA splicing > splicing factor (OTP51)
Ananas comosus, MapMan bin assignment (PLAZA 5.0)

Identifier: 16.11.4.1.4
Parent bin: RNA processing > organelle machinery > pre-mRNA splicing > plastidial RNA splicing

Genes assigned to this bin (1):
- LOC109707215 (pentatricopeptide repeat-containing protein OTP51, chloroplastic)
